Organism: Leersia perrieri
Source: PlantRegMap (part 3 of 4)
Method: promoter scan with the factor's binding motif, no further support

Genes with the motif in their promoter, continued:
LPERR10G05330, LPERR05G23910, LPERR03G16020, LPERR04G24850, LPERR06G17540, LPERR05G19530, LPERR05G08810, LPERR01G00450, LPERR01G13950, EPlLPEG00000001000, LPERR06G00610, LPERR02G15820, LPERR01G34950, LPERR01G32970, LPERR02G06680, LPERR07G22620, LPERR11G10340, LPERR03G23390, LPERR01G22860, LPERR08G19420, LPERR01G10830, LPERR10G15500, LPERR11G13520, LPERR03G34990, LPERR11G00720,
LPERR07G08950, LPERR04G04630, LPERR02G04360, LPERR12G05870, LPERR11G20250, LPERR03G23400, LPERR10G07820, LPERR06G02710, LPERR02G11090, LPERR11G04230, LPERR08G08630, LPERR10G13290, LPERR03G13060, LPERR02G14220, LPERR01G03380, LPERR10G06260, LPERR02G27730, LPERR06G23780, LPERR11G17590, LPERR12G04160, LPERR11G12890, LPERR08G06280, LPERR02G10460, LPERR02G25060, LPERR11G04690,
LPERR01G08150, LPERR08G19500, LPERR03G31820, LPERR05G23870, LPERR11G12840, LPERR02G22860, LPERR08G00750, LPERR09G12820, LPERR06G04700, LPERR02G14340, LPERR12G15970, LPERR01G15400, LPERR01G17710, LPERR12G03200, LPERR09G09910, LPERR08G14100, LPERR06G20390, LPERR02G06780, LPERR10G04520, LPERR08G18470, LPERR07G06760, LPERR01G21310, LPERR03G05280, LPERR03G14640, LPERR12G17020,
LPERR01G36560, LPERR08G19670, LPERR05G09090, LPERR11G18060, LPERR05G00290, LPERR08G06680, LPERR07G18810, LPERR08G06910, LPERR06G23380, LPERR04G22570, LPERR03G05490, LPERR04G18750, LPERR02G11950, LPERR03G20420, LPERR01G17560, LPERR01G10300, LPERR03G16280, LPERR08G15770, EPlLPEG00000000658, LPERR09G16410, LPERR08G15180, LPERR07G05390, LPERR03G23830, LPERR12G07920, LPERR01G02480,
LPERR08G00480, LPERR03G27640, LPERR09G10230, LPERR11G11730, LPERR03G10840, LPERR03G03990, LPERR09G04850, LPERR08G14360, LPERR01G37780, LPERR08G10170, LPERR03G27450, LPERR01G26000, LPERR09G14620, LPERR12G15940, LPERR04G03860, LPERR06G23430, LPERR07G00830, EPlLPEG00000001413, LPERR05G01880, LPERR08G12670, LPERR08G12790, LPERR09G04810, LPERR10G03730, LPERR01G33230, LPERR07G07470,
LPERR09G12360, LPERR09G15020, LPERR02G02640, LPERR12G09560, LPERR04G12770, LPERR06G19890, LPERR04G04450, LPERR05G06700, LPERR06G00190, LPERR06G07900, LPERR03G19260, LPERR12G13560, LPERR07G05500, LPERR10G09290, LPERR04G23270, LPERR07G16980, LPERR01G23380, LPERR02G13700, LPERR07G07850, LPERR02G19750, LPERR04G09800, LPERR03G00750, LPERR01G24290, LPERR11G05150, LPERR01G03150,
EPlLPEG00000001330, LPERR01G27760, LPERR12G06800, LPERR01G11020, LPERR01G34110, LPERR12G00530, LPERR05G04070, LPERR06G05700, LPERR01G16030, LPERR09G11580, LPERR05G14130, LPERR04G08190, LPERR04G15740, LPERR08G17890, LPERR04G08220, LPERR03G16530, LPERR02G09780, LPERR06G08080, LPERR05G12730, LPERR12G01870, LPERR01G09890, LPERR03G07290, LPERR12G01370, LPERR11G05020, LPERR05G17430,
LPERR12G04150, LPERR08G18310, LPERR02G18060, LPERR07G09380, LPERR08G17830, LPERR02G05960, LPERR04G11440, LPERR04G23190, LPERR06G12850, LPERR08G14610, LPERR02G05610, LPERR03G00400, LPERR08G03710, LPERR01G37330, LPERR07G20610, LPERR10G06440, LPERR03G30420, EPlLPEG00000001875, LPERR03G14120, LPERR08G18400, LPERR08G13890, LPERR10G13500, LPERR11G19000, LPERR05G06620, LPERR02G02290,
LPERR02G23400, LPERR03G32570, LPERR02G05580, LPERR03G24560, LPERR03G03050, LPERR11G12950, LPERR08G02330, LPERR10G01290, LPERR03G27940, LPERR09G14980, LPERR12G09650, LPERR01G16000, LPERR03G34330, LPERR07G24200, LPERR07G05180, LPERR08G17910, LPERR11G18300, LPERR01G11400, LPERR03G17840, LPERR09G05260, LPERR06G14250, LPERR03G07740, LPERR07G09950, LPERR08G15360, LPERR06G11640,
LPERR05G16900, LPERR09G12580, LPERR02G21610, LPERR04G21150, LPERR11G03380, LPERR03G08290, LPERR05G08360, EPlLPEG00000001255, LPERR11G06920, LPERR08G08080, LPERR06G05790, LPERR12G06370, LPERR12G13460, LPERR02G17970, LPERR01G34520, LPERR01G02080, LPERR02G15100, LPERR01G37080, LPERR08G03000, LPERR12G10020, LPERR11G10290, LPERR01G17390, LPERR01G10470, LPERR10G14940, LPERR02G24150,
LPERR06G12570, LPERR04G08180, LPERR06G22640, LPERR09G13900, LPERR02G11820, LPERR03G15730, LPERR09G16460, LPERR11G06530, LPERR02G17330, LPERR10G07610, LPERR08G04370, LPERR09G05270, LPERR12G00400, LPERR04G10280, LPERR03G31240, LPERR12G13060, LPERR04G07510, LPERR12G12930, LPERR11G06340, LPERR01G21270, LPERR09G16240, LPERR08G03480, LPERR07G15450, LPERR06G10330, LPERR02G20620,
LPERR02G19260, LPERR12G09700, LPERR02G15770, LPERR07G18360, LPERR10G00130, MLO, LPERR11G18680, LPERR03G30430, LPERR02G31580, LPERR03G12080, LPERR03G30270, LPERR06G13340, LPERR09G13240, LPERR01G38960, LPERR01G24110, LPERR07G08560, LPERR01G15320, LPERR09G03690, LPERR08G18610, LPERR03G23810, LPERR11G11150, LPERR11G09760, LPERR05G09120, LPERR12G13490, LPERR10G10760,
LPERR06G16850, LPERR06G22540, LPERR07G07860, LPERR03G28400, LPERR03G29470, LPERR07G21510, LPERR07G11120, LPERR09G02930, LPERR01G04610, LPERR02G28710, LPERR12G13250, LPERR04G25580, LPERR10G13630, LPERR05G12300, LPERR04G20610, LPERR08G07650, LPERR03G25390, LPERR10G08230, LPERR06G01220, LPERR05G15130, LPERR08G17810, LPERR06G16910, LPERR01G10770, LPERR07G13910, LPERR01G04300,
LPERR06G19810, LPERR02G04480, LPERR03G04440, LPERR04G04740, LPERR01G11850, LPERR02G08890, LPERR01G20870, LPERR10G06480, LPERR01G39170, LPERR10G01030, LPERR09G07430, LPERR02G23990, LPERR06G10390, LPERR10G05780, LPERR07G22940, LPERR06G02510, LPERR10G06160, LPERR12G10990, LPERR01G04910, LPERR06G18500, LPERR09G06500, LPERR03G07560, LPERR04G06930, LPERR10G15470, LPERR03G10670,
LPERR09G00210, LPERR07G12690, RBCS, LPERR04G13880, LPERR07G00720, LPERR08G11890, LPERR01G19670, LPERR03G12330, LPERR11G11700, LPERR01G08660, LPERR06G07360, LPERR06G22850, LPERR01G10350, LPERR08G13630, LPERR11G08630, LPERR04G09830, LPERR05G11340, LPERR02G01570, LPERR08G03890, LPERR07G20560, LPERR05G03830, LPERR01G15490, LPERR03G35500, LPERR03G06370, LPERR11G18230,
LPERR11G15810, LPERR04G06910, LPERR09G12090, LPERR12G13340, LPERR08G05970, LPERR11G12730, LPERR11G04540, LPERR11G02850, LPERR03G01450, LPERR05G08690, LPERR03G22260, LPERR09G08300, LPERR04G17590, LPERR07G07530, LPERR03G24890, LPERR09G01220, LPERR08G06240, LPERR01G22680, LPERR07G05840, LPERR08G20680, LPERR07G18140, LPERR10G08040, LPERR05G11030, LPERR04G24770, LPERR02G16790,
LPERR09G07370, EPlLPEG00000001751, LPERR02G11770, LPERR08G15500, LPERR06G05890, LPERR07G14510, LPERR12G15960, LPERR08G10910, LPERR11G03750, LPERR07G20970, LPERR10G12390, LPERR02G06990, LPERR04G25700, LPERR08G01380, LPERR02G07730, LPERR01G15190, LPERR09G11420, LPERR01G12880, LPERR11G06600, LPERR03G31940, LPERR02G03700, LPERR02G29990, LPERR03G26250, LPERR01G14170, LPERR06G15210,
LPERR04G08840, LPERR09G01590, LPERR03G00410, LPERR04G01510, LPERR08G00940, LPERR09G15240, LPERR02G19620, LPERR10G11360, LPERR12G04330, LPERR09G05410, LPERR02G12530, LPERR05G18270, LPERR01G01320, LPERR08G11830, LPERR11G14200, LPERR12G06550, LPERR06G07100, LPERR08G03150, LPERR01G05730, LPERR03G25360, LPERR06G18160, LPERR10G14680, LPERR06G21820, LPERR06G11180, LPERR01G22700,
LPERR08G08430, LPERR08G09130, LPERR05G14930, LPERR06G05520, LPERR06G19850, LPERR07G17230, LPERR08G12350, LPERR09G05710, LPERR11G04580, LPERR11G11140, LPERR04G04800, LPERR09G02410, LPERR05G05140, LPERR08G11570, LPERR07G06870, LPERR05G19880, LPERR08G15840, LPERR01G00290, LPERR11G00050, LPERR04G01590, LPERR10G00190, LPERR06G14730, LPERR08G11490, LPERR01G18610, LIP1P,
LPERR10G06240, LPERR07G10980, LPERR05G10220, LPERR05G21040, LPERR01G07310, LPERR03G07480, LPERR04G04380, LPERR02G29290, LPERR08G10230, LPERR09G04920, LPERR06G04520, LPERR03G30140, LPERR01G16530, LPERR07G23930, LPERR07G05050, LPERR05G18220, LPERR12G03850, LPERR06G15620, LPERR10G06650, LPERR07G23370, LPERR11G02710, LPERR08G09120, LPERR07G24010, LPERR04G10250, LPERR02G13020,
LPERR09G09610, LPERR02G14230, LPERR08G19710, LPERR07G24160, LPERR03G18660, LPERR01G00250, LPERR01G10800, LPERR09G03920, LPERR06G06340, LPERR10G13450, LPERR03G17040, LPERR08G04380, LPERR01G08030, LPERR03G33080, LPERR06G05660, LPERR02G06200, LPERR03G14750, LPERR03G05870, LPERR07G08220, LPERR02G07950, LPERR12G13950, LPERR09G15410, LPERR09G07840, LPERR03G01670, LPERR01G36360,
LPERR03G15570, LPERR10G06150, LPERR05G18960, LPERR07G13130, LPERR01G22230, LPERR05G00900, LPERR07G05490, LPERR07G08210, LPERR04G13340, LPERR09G01470, LPERR12G16710, LPERR08G01610, LPERR01G05050, LPERR10G14720, LPERR07G02680, LPERR08G20470, LPERR01G02160, LPERR05G17700, LPERR06G07950, LPERR11G12270, LPERR01G08360, LPERR02G09010, LPERR11G16630, LPERR05G21900, LPERR09G11240,
LPERR02G14510, LPERR02G29650, LPERR12G06130, LPERR11G10160, LPERR07G12430, LPERR06G13180, LPERR03G13210, LPERR06G01490, LPERR09G12550, LPERR06G07910, LPERR10G07680, LPERR12G05710, LPERR04G08680, LPERR04G01230, LPERR03G30800, LPERR01G39770, LPERR02G01070, LPERR05G15460, LPERR05G12610, LPERR10G08810, LPERR08G02340, LPERR03G15980, LPERR05G00700, LPERR03G32130, LPERR01G39970,
LPERR08G01700, LPERR06G20520, LPERR05G16980, LPERR08G13810, LPERR02G10940, LPERR11G04490, LPERR12G03620, LPERR03G07090, LPERR05G10390, LPERR05G01650, LPERR03G16860, LPERR05G13130, LPERR04G09000, LPERR04G08270, LPERR04G09010, LPERR01G17760, LPERR08G09320, LPERR01G15300, LPERR07G09480, LPERR02G09340, LPERR02G25290, LPERR11G13990, LPERR03G00050, LPERR10G00490, LPERR09G15530,
LPERR03G10960, LPERR01G29390, LPERR11G05270, LPERR11G05730, LPERR06G13840, LPERR02G04090, LPERR12G12980, LPERR01G34140, LPERR01G30190, LPERR10G07340, LPERR07G03070, LPERR01G37260, LPERR08G00100, LPERR07G09170, LPERR01G38210, LPERR03G35380, LPERR06G09590, LPERR06G09270, LPERR08G12000, LPERR07G18780, LPERR12G03720, LPERR03G05650, LPERR09G08670, LPERR11G07870, LPERR03G03800,
LPERR02G12820, LPERR11G13570, LPERR02G26350, LPERR03G26890, LPERR03G01490, LPERR01G00050, LPERR06G03650, LPERR09G07980, LPERR06G09670, LPERR03G10200, LPERR10G10720, LPERR02G06280, LPERR12G10700, LPERR09G16300, LPERR05G02380, LPERR02G14960, LPERR04G05530, LPERR08G11120, LPERR08G04690, LPERR09G07100, LPERR02G02810, LPERR05G00070, LPERR07G02200, LPERR07G08430, LPERR03G27060,
EPlLPEG00000000258, LPERR05G00040, LPERR12G07390, LPERR03G27670, LPERR10G14460, LPERR02G25740, LPERR02G00160, LPERR12G00880, LPERR09G11270, LPERR04G13770, LPERR05G05500, LPERR04G02840, LPERR02G04330, LPERR01G26630, LPERR07G22480, LPERR10G00680, LPERR06G05710, LPERR12G03140, LPERR06G20880, LPERR01G18980, LPERR06G21740, LPERR02G15020, LPERR11G11080, LPERR01G03440, LPERR01G20220,
LPERR11G07570, LPERR03G28380, LPERR02G22720, LPERR12G13270, LPERR01G06300, LPERR11G06910, LPERR05G03590, LPERR08G12560, LPERR03G17820, LPERR05G10330, LPERR03G24570, LPERR01G29980, LPERR02G03800, LPERR08G17640, LPERR03G23730, LPERR06G13320, LPERR02G15510, LPERR04G10150, LPERR10G14160, LPERR12G09200, LPERR12G02780, LPERR05G18560, LPERR06G16760, LPERR05G22570, LPERR06G12700,
LPERR01G07600, LPERR01G17490, LPERR02G11680, LPERR03G04110, EPlLPEG00000000647, LPERR02G16710, LPERR08G13290, LPERR11G15630, LPERR11G12780, LPERR03G04330, LPERR02G28300, LPERR07G07610, LPERR05G11680, LPERR07G02340, LPERR01G35720, LPERR03G07680, LPERR01G21680, LPERR05G21160, LPERR01G17340, LPERR12G08360, LPERR03G29800, LPERR02G04320, LPERR06G20110, LPERR12G07960, LPERR07G11260,
LPERR01G08390, LPERR12G16280, LPERR12G15440, LPERR02G21290, LPERR10G07120, LPERR12G12530, LPERR07G02240, LPERR10G06020, LPERR01G19530, LPERR01G36570, LPERR06G02420, LPERR05G02200, LPERR01G28790, LPERR07G18690, LPERR11G14660, LPERR02G29380, LPERR01G39640, LPERR03G02780, LPERR01G08570, LPERR06G19940, LPERR03G35100, LPERR06G09260, LPERR01G12200, LPERR01G31160, LPERR01G01490,
LPERR11G05870, LPERR05G06460, LPERR07G19150, LPERR11G02880, LPERR02G23860, LPERR05G05430, LPERR10G13760, LPERR03G26340, LPERR03G19920, LPERR04G15870, LPERR05G13590, LPERR12G05370, LPERR08G20030, EPlLPEG00000001988, LPERR05G02770, LPERR12G13890, LPERR02G28050, LPERR09G14790, LPERR02G05800, LPERR07G20990, LPERR12G15480, LPERR06G18250, LPERR01G38870, LPERR06G02010, LPERR03G03980,
LPERR08G10780, LPERR08G15410, LPERR01G23430, LPERR04G20970, LPERR07G00760, LPERR06G09240, LPERR06G16800, LPERR11G19210, LPERR11G00740, LPERR04G20900, LPERR03G10990, LPERR05G04230, LPERR04G25360, LPERR03G26330, LPERR12G13740, LPERR11G14380, LPERR07G00110, LPERR10G05960, LPERR10G03310, LPERR03G29270, LPERR09G11440, LPERR03G14880, LPERR04G01550, LPERR01G15780, LPERR10G00110,
LPERR06G22290, LPERR09G00260, EPlLPEG00000001256, LPERR11G07880, LPERR03G05480, LPERR07G23790, LPERR04G05410, LPERR01G20650, LPERR04G24780, LPERR03G06120, LPERR07G15210, LPERR03G22710, LPERR12G02680, LPERR12G03570, LPERR08G02830, LPERR05G02940, LPERR04G24800, LPERR06G07700, LPERR08G00760, LPERR09G11850, LPERR01G22130, LPERR05G02700, LPERR01G16900, LPERR01G12060, LPERR06G00010,
LPERR08G05010, LPERR10G06600, LPERR06G17170, LPERR11G04560, LPERR12G05830, LPERR12G11220, LPERR06G02680, LPERR11G03160, LPERR06G18220, LPERR03G31730, LPERR10G07570, EPlLPEG00000000627, LPERR11G15020, LPERR07G22190, LPERR12G06750, LPERR03G16790, LPERR09G13880, LPERR07G04720, LPERR05G20570, LPERR07G09090, LPERR08G19390, LPERR06G18480, LPERR01G07270, LPERR11G11290, LPERR01G39190,
LPERR12G10160, LPERR01G39510, LPERR06G06490, LPERR01G35230, LPERR07G02500, LPERR05G19770, LPERR11G13470, LPERR07G06320, LPERR08G15890, LPERR01G08420, LPERR06G21450, LPERR12G06920, LPERR08G17440, LPERR08G07470, LPERR09G03840, LPERR10G14190, LPERR01G38050, LPERR05G00100, LPERR09G05910, LPERR03G08760, LPERR05G06440, LPERR02G30110, LPERR06G00460, LPERR07G08930, LPERR03G32770,
LPERR07G01130, LPERR07G09350, LPERR04G01640, LPERR08G02320, LPERR02G15860, LPERR09G12620, LPERR06G02330, LPERR06G15950, LPERR06G13270, LPERR03G30720, LPERR01G01870, LPERR07G11020, LPERR03G22610, LPERR07G00610, LPERR06G20620, LPERR05G13250, LPERR05G13090, LPERR04G22130, LPERR01G04480, LPERR09G09080, LPERR01G37900, LPERR03G23470, LPERR06G00170, LPERR12G10660, LPERR01G06340,
LPERR01G04640, LPERR07G16670, LPERR04G04990, LPERR12G12770, LPERR06G10180, LPERR11G03550, LPERR07G03860, LPERR02G18330, LPERR07G06210, LPERR02G01060, LPERR07G18700, LPERR12G14500, EPlLPEG00000001325, LPERR05G11540, LPERR05G04410, LPERR01G06680, LPERR12G14350, LPERR09G05920, LPERR10G12310, LPERR01G22120, LPERR06G16470, EPlLPEG00000001313, LPERR02G23380, LPERR01G35560, LPERR05G17680,
LPERR01G21480, LPERR01G04130, LPERR08G06930, LPERR03G16680, LPERR03G01260, LPERR04G06770, LPERR01G38770, LPERR10G10620, LPERR01G23130, LPERR06G22910, LPERR01G34290, LPERR12G14470, LPERR07G22460, LPERR07G07180, LPERR01G35270, LPERR05G05530, LPERR05G23470, LPERR12G15780, LPERR09G07160, LPERR11G02230, LPERR08G10370, LPERR02G02330, LPERR06G10220, LPERR09G02740, LPERR06G01560,
LPERR09G13140, LPERR03G33470, LPERR10G11960, LPERR02G29160, LPERR02G28090, LPERR10G01660, LPERR02G06930, LPERR08G01710, LPERR01G29770, LPERR09G15720, LPERR07G15430, LPERR04G03940, LPERR08G18760, LPERR05G01310, LPERR08G08340, LPERR06G19870, LPERR05G17070, LPERR10G02210, LPERR05G08640, LPERR07G07120, LPERR12G11570, LPERR03G23750, LPERR06G15820, LPERR07G11350, LPERR04G12020,
LPERR07G11050, LPERR06G20740, LPERR03G35550, LPERR07G02110, LPERR05G22830, LPERR01G39320, LPERR07G16010, LPERR04G05660, LPERR06G06200, LPERR12G14000, LPERR03G19400, LPERR06G08070, LPERR11G04840, LPERR03G32060, LPERR04G22720, LPERR01G19250, LPERR11G00400, LPERR02G26280, LPERR06G22760, LPERR08G00370, LPERR06G10660, LPERR03G05400, LPERR07G06290, LPERR04G01430, LPERR04G16990,
LPERR04G09790, LPERR04G10230, LPERR02G19300, LPERR03G21090, LPERR04G24130, LPERR02G08940, LPERR07G07440, LPERR03G21040, LPERR04G24580, LPERR09G14810, LPERR11G15930, LPERR01G05930, LPERR11G18470, LPERR04G05630, LPERR06G22270, LPERR06G03640, LPERR01G12440, LPERR11G19300, LPERR02G08930, LPERR10G07190, LPERR09G12590, LPERR07G04540, LPERR12G12720, LPERR02G31870, LPERR04G20620,
LPERR04G13540, LPERR07G19820, LPERR02G19640, LPERR04G14660, LPERR04G24760, LPERR01G00840, LPERR08G16780, LPERR02G07280, LPERR01G17960, LPERR05G10410, LPERR03G20070, LPERR01G15010, LPERR01G22530, LPERR11G14560, LPERR03G10420, LPERR01G28670, LPERR03G12130, LPERR09G10900, LPERR11G02460, LPERR08G02720, LPERR11G03770, LPERR06G22450, LPERR10G00630, LPERR03G31290, LPERR12G06120,
LPERR07G14810, LPERR12G11910, LPERR01G12470, EPlLPEG00000001474, LPERR11G03190, LPERR07G20450, LPERR06G04850, LPERR03G18090, LPERR05G03640, LPERR06G14390, LPERR06G00530, LPERR01G37680, LPERR02G15280, LPERR09G01360, LPERR08G10880, LPERR08G19590, LPERR11G02290, LPERR04G10780, LPERR01G06010, LPERR07G24000, LPERR10G09710, LPERR06G07120, LPERR05G08660, LPERR03G15700, LPERR10G04610,
LPERR01G03460, LPERR01G25000, LPERR03G15230, LPERR06G09460, LPERR08G09740, LPERR12G05490, LPERR05G09440, LPERR03G09020, LPERR10G14300, LPERR10G06950, LPERR08G03330, LPERR07G10040, LPERR04G23120, LPERR07G23800, LPERR08G19120, LPERR10G00530, LPERR05G15610, LPERR03G34690, LPERR05G15400, LPERR06G21110, LPERR08G18040, LPERR01G38660, LPERR08G14010, LPERR02G14280, EPlLPEG00000000030,
LPERR02G26210, LPERR09G00400, LPERR05G10580, LPERR11G17060, LPERR08G09280, LPERR07G08120, LPERR08G13720, LPERR07G11190, LPERR01G39000, LPERR01G35640, LPERR12G12340, LPERR04G12540, LPERR03G23440, EPlLPEG00000000999, LPERR01G12460, LPERR06G23700, LPERR04G01440, LPERR06G21660, LPERR02G10260, LPERR08G17340, LPERR02G28030, LPERR03G12210, LPERR04G07170, LPERR06G07130, LPERR09G09900,
LPERR10G04800, LPERR07G15720, LPERR11G07470, LPERR04G22350, LPERR11G14900, LPERR07G11560, LPERR05G19100, LPERR01G31440, LPERR06G19110, LPERR08G11650, LPERR11G00920, LPERR02G04170, LPERR03G13790, LPERR08G03800, LPERR09G08470, LPERR08G16620, LPERR05G17580, LPERR03G05810, LPERR04G10450, LPERR07G12150, LPERR03G01620, LPERR08G18770, LPERR12G00210, LPERR06G19460, LPERR05G02660,
LPERR04G19950, LPERR12G01500, LPERR10G13780, LPERR09G01980, LPERR01G29750, LPERR12G00410, LPERR04G18640, LPERR01G25760, LPERR09G14600, LPERR09G11360, LPERR02G04990, EPlLPEG00000000040, LPERR01G19160, LPERR01G01710, LPERR03G06180, LPERR10G15600, LPERR07G17040, LPERR03G26300, LPERR02G27430, LPERR02G01710, LPERR10G07330, LPERR01G03430, LPERR01G05860, LPERR06G22790, LPERR10G05680,
LPERR08G11640, LPERR06G21980, LPERR09G12070, LPERR07G06580, LPERR07G09230, LPERR04G22170, LPERR06G13540, LPERR04G21000, LPERR05G06540, LPERR05G04790, LPERR05G13270, LPERR01G38220, LPERR10G14030, LPERR02G06090, LPERR06G09650, LPERR06G10360, LPERR04G25430, LPERR05G18580, LPERR12G06260, LPERR07G09850, LPERR07G22710, LPERR08G00920, LPERR05G02930, LPERR10G14380, LPERR02G27110,
LPERR09G05130, LPERR03G02470, LPERR02G17110, LPERR03G34500, LPERR05G18130, LPERR06G10740, LPERR01G26690, LPERR01G39880, LPERR11G13250, LPERR02G24550, LPERR03G00220, LPERR03G01290, LPERR09G09340, LPERR01G32800, LPERR05G06870, LPERR05G22580, LPERR07G00230, LPERR07G09200, LPERR04G03460, LPERR05G20710, LPERR05G06090, LPERR01G35780, LPERR02G17760, LPERR05G02950, LPERR05G17880,
LPERR10G10270, LPERR05G17060, LPERR10G09350, LPERR01G06560, EPlLPEG00000001727, LPERR07G23520, LPERR08G07750, LPERR01G23630, LPERR11G06980, LPERR06G03450, LPERR02G00450, LPERR07G08720, LPERR08G16850, LPERR12G08950, LPERR11G15550, LPERR08G09420, LPERR06G18290, LPERR04G17660, LPERR09G02710, LPERR01G12920, LPERR09G11480, LPERR04G08060, LPERR10G11540, LPERR12G05400, LPERR03G16200,
LPERR05G07630, LPERR11G07060, LPERR06G19950, LPERR02G21450, LPERR02G30280, LPERR09G11460, LPERR12G13110, LPERR09G05550, LPERR12G13670, LPERR02G02880, LPERR10G14960, LPERR07G08300, LPERR04G19910, LPERR06G20150, LPERR11G05660, LPERR07G15420, LPERR09G02370, LPERR10G13380, LPERR03G31370, LPERR12G02830, LPERR11G14540, LPERR02G15640, LPERR10G01010, LPERR06G06190, LPERR02G00980,
LPERR04G18210, LPERR06G02450, LPERR02G14490, LPERR03G24360, LPERR01G28940, LPERR02G06620, LPERR01G28460, LPERR04G04090, LPERR03G05610, LPERR01G11050, LPERR11G16710, LPERR06G11130, LPERR03G01740, LPERR04G03810, LPERR03G35540, LPERR06G23220, LPERR02G16230, LPERR05G02750, LPERR07G16320, LPERR11G16680, LPERR02G08250, LPERR04G25810, LPERR01G18920, LPERR02G05870, LPERR08G17030,
LPERR10G12990, LPERR07G01800, LPERR05G01770, LPERR03G21570, LPERR04G05190, LPERR03G34720, LPERR10G11380, LPERR01G08580, LPERR01G30980, LPERR03G19000, LPERR08G15220, LPERR05G13190, LPERR02G22900, LPERR03G05190, LPERR08G17010, LPERR03G26780, LPERR03G19610, LPERR10G03050, LPERR01G22360, LPERR09G13360, LPERR01G10870, LPERR02G17400, LPERR10G00920, LPERR09G00940, LPERR05G05220,
LPERR05G11770, LPERR01G36920, LPERR11G15820, LPERR12G08840, LPERR08G00800, LPERR05G07380, LPERR08G13210, LPERR07G18330, LPERR06G06040, LPERR08G00680, LPERR06G19770, LPERR04G15210, LPERR09G00480, LPERR01G07480, LPERR08G17650, LPERR02G04390, EPlLPEG00000001048, LPERR06G19560, LPERR11G01990, LPERR12G13700, LPERR01G10660, LPERR01G07120, LPERR07G00100, LPERR09G11160, LPERR02G31640,
LPERR10G09330, LPERR02G18440, LPERR11G00520, LPERR12G06470, LPERR05G12120, LPERR01G23810, LPERR07G18480, LPERR02G14180, LPERR12G09230, LPERR04G03850, LPERR07G12790, LPERR06G13310, LPERR09G10750, LPERR11G06780, LPERR01G39290, LPERR06G17770, LPERR06G01110, LPERR01G34590, LPERR04G26280, LPERR01G06050, LPERR08G02550, LPERR12G07070, LPERR11G19090, LPERR02G05360, LPERR10G12200,
LPERR09G15670, LPERR07G03510, LPERR02G06800, LPERR01G30740, LPERR05G15650, LPERR06G02860, LPERR05G21450, LPERR12G12380, LPERR06G05300, LPERR10G06320, LPERR08G14840, LPERR06G22980, LPERR03G09150, LPERR05G20430, LPERR05G22760, LPERR03G20040, LPERR06G02180, LPERR11G13410, LPERR11G17290, LPERR06G04030, LPERR01G24300, LPERR03G32000, LPERR02G13330, LPERR07G02080, LPERR02G19480,
LPERR04G10610, LPERR01G00550, LPERR10G12410, LPERR06G06960, LPERR10G02310, LPERR11G20030, LPERR09G12450, LPERR03G06990, LPERR07G05470, LPERR01G04570, LPERR11G04330, LPERR08G10950, LPERR01G09340, LPERR09G13600, LPERR06G11650, LPERR07G18800, LPERR03G24390, LPERR10G07730, LPERR07G11640, LPERR04G12050, LPERR06G13560, LPERR05G18040, LPERR01G05240, LPERR12G10730, LPERR01G02060,
LPERR12G12750, LPERR02G29360, LPERR07G18500, LPERR10G10010, LPERR07G11890, LPERR05G12510, LPERR08G13480, LPERR09G06330, LPERR10G10830, LPERR11G07080, LPERR09G07750, LPERR12G12160, LPERR03G25700, LPERR06G23110, LPERR01G04510, LPERR05G10320, LPERR05G08820, LPERR12G09260, LPERR07G09260, LPERR01G20840, LPERR07G21700, LPERR11G20360, LPERR01G32260, LPERR05G12690, LPERR12G09900,
LPERR05G21860, LPERR11G10400, LPERR06G13100, LPERR06G20610, LPERR08G06670, LPERR04G19890, LPERR08G04260, LPERR07G01520, LPERR01G05740, LPERR09G09640, LPERR08G06130, LPERR10G08350, LPERR07G03460, LPERR05G17740, LPERR10G10230, LPERR01G00710, LPERR02G10270, LPERR09G01690, LPERR06G04210, LPERR11G17320, LPERR01G12760, LPERR02G13340, LPERR04G18120, LPERR07G03990, LPERR03G21330,
LPERR01G36690, LPERR05G00380, LPERR03G15500, LPERR05G03270, LPERR01G04360, LPERR08G07810, LPERR08G02760, LPERR11G12990, LPERR09G15050, LPERR08G18940, LPERR04G05980, LPERR07G02540, LPERR08G15370, LPERR03G02060, LPERR10G01740, LPERR04G08980, LPERR10G09560, LPERR07G06590, LPERR08G03740, LPERR03G28280, LPERR01G15550, LPERR05G08940, LPERR01G37120, LPERR03G24110, LPERR02G02460,
LPERR07G04340, LPERR07G18860, LPERR07G09860, LPERR03G30130, LPERR07G18210, LPERR03G17950, LPERR08G14340, LPERR06G23550, LPERR03G07570, LPERR06G17980, LPERR12G06000, LPERR10G05720, LPERR01G22260, LPERR02G24570, LPERR09G14130, LPERR06G15170, LPERR02G08700, LPERR03G10270, EPlLPEG00000001552, LPERR07G10400, LPERR10G12980, LPERR06G13200, LPERR02G03540, LPERR07G18890, LPERR01G00560,
LPERR02G05220, LPERR05G19240, LPERR07G12420, LPERR08G20180, LPERR03G21130, LPERR04G24430, LPERR02G09020, LPERR04G18910, LPERR03G34270, LPERR05G05280, LPERR12G07770, LPERR01G39090, LPERR10G07060, LPERR01G09370, LPERR07G07630, LPERR03G32620, LPERR02G08710, LPERR06G03850, LPERR02G02300, LPERR06G00100, LPERR04G03750, LPERR04G10940, LPERR12G14820, LPERR01G39840, LPERR10G10680,
LPERR07G16800, LPERR11G01420, LPERR06G19200, LPERR05G03460, LPERR04G02700, LPERR11G11010, LPERR06G13980, LPERR10G00910, LPERR12G09880, LPERR03G14380, LPERR03G07190, LPERR08G19270, LPERR03G00300, LPERR06G12920, LPERR01G17080, LPERR08G17670, LPERR02G10290, LPERR04G15230, LPERR03G07770, LPERR03G18180, LPERR05G08830, LPERR03G31000, LPERR09G08660, LPERR06G02500, LPERR07G19290,
LPERR06G14400, LPERR09G11870, LPERR08G02440, LPERR02G07700, LPERR07G15170, LPERR12G01980, LPERR03G25130, LPERR03G30230, LPERR12G13510, LPERR02G11520, LPERR02G30720, LPERR01G11960, LPERR03G25650, LPERR05G00520, LPERR03G18360, LPERR03G32830, LPERR01G09190, LPERR06G07090, LPERR04G24540, LPERR05G23220, LPERR06G00550, LPERR06G15010, LPERR04G04070, LPERR01G07220, LPERR05G03360,
LPERR03G05690, LPERR12G14480, LPERR02G04650, LPERR10G03170, LPERR07G00590, LPERR05G05760, LPERR04G25290, LPERR10G02060, LPERR01G36140, LPERR02G29500, LPERR03G33400, LPERR01G04290, LPERR06G23490, LPERR04G10870, LPERR07G20280, LPERR02G20690, MED11, LPERR07G13180, LPERR03G03670, LPERR02G19160, LPERR01G06120, LPERR04G12970, LPERR07G10500, LPERR06G01460, LPERR10G01390,
LPERR04G20220, LPERR01G26750, LPERR09G11630, LPERR04G21550, LPERR02G23490, LPERR12G14440, LPERR03G31620, LPERR06G22570, LPERR06G08650, LPERR02G24460, LPERR02G18710, LPERR08G08840, LPERR11G05820, LPERR02G29560, LPERR11G05450, LPERR08G07930, LPERR05G04460, LPERR11G03450, LPERR01G31720, LPERR09G03070, LPERR11G12820, LPERR08G20690, LPERR06G04650, LPERR03G28550, LPERR04G16600

Regulon: LPERR07G22580 targets
